Pathway: Nucleotide excision repair - Dechloromonas denitrificans
KEGG pathway dden03420
Organism: Dechloromonas denitrificans (Prokaryotes > Bacteria > Betaproteobacteria > Dechloromonas)
The steps and any description are KEGG's general ones. This genome's genes are matched to them by orthology.
Class: Genetic Information Processing > Replication and repair

Nucleotide excision repair (NER) is a mechanism to recognize and repair bulky DNA damage caused by compounds, environmental carcinogens, and exposure to UV-light. In humans hereditary defects in the NER pathway are linked to at least three diseases: xeroderma pigmentosum (XP), Cockayne syndrome (CS), and trichothiodystrophy (TTD). The repair of damaged DNA involves at least 30 polypeptides within two different sub-pathways of NER known as transcription-coupled repair (TCR-NER) and global genome repair (GGR-NER). TCR refers to the expedited repair of lesions located in the actively transcribed strand of genes by RNA polymerase II (RNAP II). In GGR-NER the first step of damage recognition involves XPC-hHR23B complex together with XPE complex (in prokaryotes, uvrAB complex). The following steps of GGR-NER and TCR-NER are similar.

Genes:
- mfd (KI615_11035): transcription-repair coupling factor [K03723; EC 5.6.2.4]
- uvrA (KI615_18800): excinuclease ABC subunit UvrA [K03701]
- uvrB (KI615_11865): excinuclease ABC subunit UvrB [K03702]
- uvrC (KI615_11690): excinuclease ABC subunit UvrC [K03703]
- KI615_18460: UvrD-helicase domain-containing protein [K03657; EC 5.6.2.4]
- polA (KI615_00770): DNA polymerase I [K02335; EC 2.7.7.7]
- ligA (KI615_14495): NAD-dependent DNA ligase LigA [K01972; EC 6.5.1.2]
